RNA biosynthesis > RNA polymerase I-dependent transcription > transcription initiation factor (BRP1)
Durio zibethinus, MapMan bin assignment (PLAZA 5.0)

Identifier: 15.2.2
Parent bin: RNA biosynthesis > RNA polymerase I-dependent transcription

Genes assigned to this bin (1):
- Duzib187G0625
